A KEGG organism pathway
Organism: Ignatzschineria larvae (Prokaryotes > Bacteria > other Gammaproteobacteria > Ignatzschineria)
Derived from the reference map by orthology, which does not show that the pathway is active here.
Only part of this genome's gene assignments is listed here.

## Reactions
  1-Hydroxymethylnaphthalene => 1-Naphthaldehyde. 1-Hydroxymethylnaphthalene + NAD+ <=> 1-Naphthaldehyde + NADH + H+ (R06917, EC 1.1.1.1). Catalysed by alcohol dehydrogenase: yiaY (WMO13_08770).
  (2-Naphthyl)methanol => 2-Naphthaldehyde. (2-Naphthyl)methanol + NAD+ <=> 2-Naphthaldehyde + NADH + H+ (R06927, EC 1.1.1.1). Catalysed by alcohol dehydrogenase: yiaY.

The pathway described above: Naphthalene degradation - Ignatzschineria larvae
KEGG pathway ilv00626
Class: Metabolism > Xenobiotics biodegradation and metabolism
